Organism: Escherichia coli O83:H1 str. NRG 857C. Proteins placed by automatic annotation (unreviewed entries).

Member: glycerol-3-phosphate dehydrogenase [NAD(P)(+)] (EC 1.1.1.94); glycerol-3-phosphate dehydrogenase (NAD(+)) (EC 1.1.1.8). Genes: gpsA (NRG857_17950, A0A0H3ER78)
  sn-glycerol 3-phosphate + NAD(+) = dihydroxyacetone phosphate + NADH + H(+) [RHEA:11092]
  sn-glycerol 3-phosphate + NADP(+) = dihydroxyacetone phosphate + NADPH + H(+) [RHEA:11096]

Pathway: glycerophospholipid metabolism (membrane lipid metabolism) in Escherichia coli O83:H1 str. NRG 857C.
